AGORA2 Selenomonas bovis 8 14 1: Beta-alanine metabolism
Organism: Selenomonas bovis 8 14 1
4 reactions and 2 genes.

- 4-Aminobutanal + H2O + NAD+ → 4-Aminobutanoate + 2 H+ + NADH in the cytosol. Aminobutyraldehyde Dehydrogenase (EC 1.2.1.-, 1.2.1.19, 1.2.1.3), encoded by T485_RS0100800.
- 4-Aminobutanal + H2O + NADP+ ⇌ 4-Aminobutanoate + 2 H+ + NADPH in the cytosol. 4-Aminobutyraldehyde:nad[c]+ oxidoreductase (EC 1.2.1.3), encoded by T485_RS0100800.
- L-aspartate + H+ → beta-alanine + CO2 in the cytosol. Aspartate 1-Decarboxylase (EC 4.1.1.11, 4.1.1.15), encoded by T485_RS0111690.
- beta-Aminopropion aldehyde + H2O + NAD+ → beta-alanine + 2 H+ + NADH in the cytosol. Beta-Aminopropion Aldehyde:NAD+ Oxidoreductase, encoded by T485_RS0100800.

Genes: T485_RS0100800, T485_RS0111690